Pathway: Neuroactive ligand signaling - Canis lupus familiaris (dog)
KEGG pathway cfa04082
Organism: Canis lupus familiaris (dog) (Eukaryotes > Animals > Mammals > Carnivora)
Genes are placed on KEGG's reference pathway by orthology. The organism may not use every step.
Class: Environmental Information Processing > Signaling molecules and interaction

Neuroactive ligand signaling is a process where receptors and ligands on the cell membrane initiate intracellular signaling pathways. It plays a crucial role in the development of various brain disorders.

[Interactions and regulation (reference wiring, genes placed by orthology)]
Key: -> activation, -| inhibition, => induced expression, =| repressed expression, --- binding, -+- dissociation, ..> indirect effect, -/- lost interaction, ... state change.
L-Glutamate is linked to GRM1/GRM5, GRM2 group (GRM2, GRM3, GRM4, GRM6, GRM7, GRM8), GRIN3A group (GRIN3A, GRIN3B, GRIN1, GRIN2A, GRIN2B, GRIN2C, GRIN2D), GRIA1 group (GRIA1, GRIA2, GRIA3, GRIA4), GRIK1 group (GRIK1, GRIK2, GRIK3, GRIK4, GRIK5) and SLC1A1 group (SLC1A1, SLC1A2, SLC1A3, SLC1A6, SLC1A7) (relation type not given)
GRM1/GRM5 -> GNAQ; GNAS
GNAQ -> PLCB2 group (PLCB2, PLCB3, PLCB4, PLCB1)
PLCB2 group is linked to PRKCG/PRKCB/PRKCA via Diacylglycerol
GNAS -> ADCY1 group (ADCY1, ADCY2, ADCY3, ADCY5, ADCY6, ADCY7, ADCY8, ADCY9, ADCY4)
ADCY1 group is linked to PRKACA/PRKACB via 3',5'-Cyclic AMP
GRM2 group -> GNB5 group (GNB5, GNAI2, GNAI1, GNAI3, GNAO1, GNB1, GNB2, GNB3, GNG3, GNG4, GNG5, GNG7, GNG10, GNG11, GNGT1, GNGT2, GNG13, GNG2, GNG12, GNG14, GNB4, GNG8, 119863873 [GNG10])
GNB5 group -| ADCY2 group (ADCY1, ADCY2, ADCY3, ADCY5, ADCY6, ADCY7, ADCY8, ADCY9, ADCY4, GABRR3, GABRR1, GABRR2)
Calcium cation/Sodium cation is linked to GRIN3A group (relation type not given)
Sodium cation is linked to GRIA1 group (relation type not given)
L-Adrenaline/L-Noradrenaline is linked to ADRA1D/ADRA1B/ADRA1A, ADRB1/ADRB2, ADRA2A/ADRA2B/ADRA2C and SLC6A2 (relation type not given)
ADRA1D/ADRA1B/ADRA1A -> GNA11/GNAQ
GNA11/GNAQ -> PLCB2 group
ADRA2A/ADRA2B/ADRA2C -> GNB5 group
GNB5 group -| ADCY1 group
ADRB1/ADRB2 -> GNAS
L-Adrenaline/L-Noradrenaline is linked to SLC18A1/SLC18A2 (relation type not given)
Sodium cation/Calcium cation is linked to GRIK1 group (relation type not given)
L-Glutamate is linked to SLC17A6/SLC17A7/SLC17A8 (relation type not given)
Histamine is linked to HRH1, HRH2 and HRH3 (relation type not given)
HRH3 -> GNB5 group
HRH2 -> GNAS
HRH1 -> GNA11/GNAQ
Histamine is linked to SLC18A1/SLC18A2 (relation type not given)
4-Aminobutanoate is linked to GABBR2/GABBR1, GABRR3 group (GABRR3, GABRR1, GABRR2, GABRA2, GABRA4, GABRA5, GABRA1, GABRA6, GABRA3, GABRB1, GABRB2, GABRB3, GABRD, GABRE, GABRG1, GABRG3, GABRG2, GABRP, GABRQ) and SLC6A1 group (SLC6A1, SLC6A11, SLC6A12, SLC6A13) (relation type not given)
GABBR2/GABBR1 -> GNB5 group
Glycine is linked to GLRA1/GLRB/GLRA3 and SLC6A9/SLC6A5 (relation type not given)
Cl- is linked to GLRA1/GLRB/GLRA3 (relation type not given)
4-Aminobutanoate is linked to SLC32A1 (relation type not given)
ATP/ADP/UTP is linked to P2RY1 group (P2RY1, P2RY2, P2RY4, P2RY6, P2RY11, 488130 [P2RY2]) (relation type not given)
P2RY1 group -> GNA11/GNAQ
ATP is linked to P2RY11 (relation type not given)
P2RY11 -> GNAS
Acetylcholine is linked to CHRM1/CHRM3/CHRM5, CHRM2/CHRM4 and CHRNA3 group (CHRNA3, CHRNA4, CHRNA7, CHRNB2, CHRNB4, CHRNA6) (relation type not given)
CHRM2/CHRM4 -> GNB5 group
CHRM1/CHRM3/CHRM5 -> GNA11/GNAQ
Glycine is linked to SLC32A1 (relation type not given)
ADP/UDP-glucose is linked to P2RY13/P2RY12/P2RY14 (relation type not given)
P2RY13/P2RY12/P2RY14 -> GNB5 group
ATP is linked to P2RX2 group (P2RX2, P2RX1, P2RX3, P2RX4, P2RX5, P2RX6) (relation type not given)
ATP is linked to ADORA1/ADORA3 (relation type not given)
ADORA1/ADORA3 -> GNAS
Adenosine is linked to ADORA2A/ADORA2B (relation type not given)
ADORA2A/ADORA2B -> GNB5 group
Sodium cation/Calcium cation is linked to P2RX2 group (relation type not given)
ACHE is linked to CHAT via Choline
CHAT is linked to SLC18A3 via Acetylcholine
Sodium cation/Calcium cation is linked to CHRNA3 group (relation type not given)
POMC -> MC3R/MC4R
MC3R/MC4R -> GNAS
ATP is linked to SLC17A9 (relation type not given)
Dopamine is linked to DRD1, DRD5, DRD2/DRD3/DRD4 and SLC6A3 (relation type not given)
DRD1 -> GNAQ
DRD2/DRD3/DRD4 -> GNB5 group
GNB5 group -| ADCY5
DRD5 -> GNAL/GNAS
GNAL/GNAS -> ADCY5
ADCY5 is linked to PRKACA/PRKACB via 3',5'-Cyclic AMP
Dopamine is linked to SLC18A1/SLC18A2 (relation type not given)
AGRP -| MC3R/MC4R
POMC -> OGFR group (OGFR, OGFRL1, OPRD1, OPRK1, OPRL1, OPRM1)
OGFR group -> GNB5 group
PDYN -> OGFR group
PENK -> OGFR group
PNOC -> OGFR group
TAC4/TAC1 -> TACR1
TACR1 -> GNA11/GNAQ
Serotonin is linked to HTR2B/HTR2A/HTR2C, HTR4/HTR6/HTR7, HTR1F group (HTR1F, HTR1B, HTR1D, HTR1E, HTR1A, HTR5A, 106560021 [HTR5]), HTR3A group (HTR3A, HTR3C, HTR3B, 100856260 [HTR3], 478649 [HTR3], 488101 [HTR3]) and SLC6A4 (relation type not given)
HTR1F group -> GNB5 group
HTR4/HTR6/HTR7 -> GNAS
HTR2B/HTR2A/HTR2C -> GNA11/GNAQ
TAC1 -> TACR2
TACR2 -> GNA11/GNAQ
TAC3 -> TACR3
TACR3 -> GNA11/GNAQ
Sodium cation is linked to HTR3A group (relation type not given)
Serotonin is linked to SLC18A1/SLC18A2 (relation type not given)

[Genes]
CHAT (486775): LOW QUALITY PROTEIN: choline O-acetyltransferase [K00623; EC 2.3.1.6]
ACHE (489828): acetylcholinesterase isoform X1 [K01049; EC 3.1.1.7]
PRKCG (484316): protein kinase C, gamma [K02677; EC 2.7.11.13]
PRKCB (489968): protein kinase C beta type isoform X1 [K02677, K19662; EC 2.7.11.13, 2.7.11.13]
PRKCA (490904): protein kinase C alpha type isoform X1 [K02677; EC 2.7.11.13]
CHRM1 (483776): muscarinic acetylcholine receptor M1 isoform X1 [K04129]
CHRM2 (403858): muscarinic acetylcholine receptor M2 isoform X1 [K04130]
CHRM3 (403827): cholinergic receptor, muscarinic 3 [K04131]
CHRM4 (611314): cholinergic receptor, muscarinic 4 [K04132]
CHRM5 (487472): cholinergic receptor, muscarinic 5 [K04133]
ADRA1A (403866): alpha-1A adrenergic receptor [K04135]
ADRA1B (403962): alpha-1B adrenergic receptor [K04136]
ADRA1D (111092035): alpha-1D adrenergic receptor [K04137]
ADRA2A (486888): alpha-2A adrenergic receptor [K04138]
ADRA2B (100855976): alpha-2B adrenergic receptor isoform X1 [K04139]
ADRA2C (488793): LOW QUALITY PROTEIN: alpha-2C adrenergic receptor [K04140]
ADRB1 (493972): beta-1 adrenergic receptor [K04141]
ADRB2 (403910): beta-2 adrenergic receptor [K04142]
DRD1 (489110): D(1A) dopamine receptor [K04144]
DRD2 (403701): D(2) dopamine receptor [K04145]
DRD3 (487984): D(3) dopamine receptor [K04146]
DRD4 (119864199): D(4) dopamine receptor isoform X1 [K04147]
HRH1 (403813): histamine H1 receptor [K04149]
HRH2 (403812): histamine H2 receptor [K04150]
HRH3 (477282): histamine H3 receptor isoform X1 [K04151]
HTR1F (100683938): 5-hydroxytryptamine receptor 1F [K04153]
HTR1B (403741): 5-hydroxytryptamine receptor 1B [K04153]
HTR1D (403963): 5-hydroxytryptamine receptor 1D [K04153]
HTR1E (481907): 5-hydroxytryptamine receptor 1E [K04153]
HTR1A (487230): 5-hydroxytryptamine receptor 1A [K04153]
HTR2B (403881): 5-hydroxytryptamine receptor 2B [K04157]
HTR2A (403882): 5-hydroxytryptamine receptor 2A [K04157]
HTR2C (450240): 5-hydroxytryptamine receptor 2C precursor [K04157]
HTR4 (489198): 5-hydroxytryptamine receptor 4 isoform X1 [K04160]
106560021: 5-hydroxytryptamine receptor 5B-like [K04161]
HTR5A (482814): 5-hydroxytryptamine receptor 5A [K04161]
HTR6 (487402): 5-hydroxytryptamine receptor 6 [K04162]
HTR7 (477762): 5-hydroxytryptamine receptor 7 isoform X2 [K04163]
MC3R (485938): melanocortin receptor 3 [K04201]
MC4R (483961): melanocortin receptor 4 [K04202]
OPRD1 (487329): delta-type opioid receptor [K04213]
OPRK1 (486951): kappa-type opioid receptor [K04214]
OPRM1 (484041): mu-type opioid receptor [K04215]
OPRL1 (485985): nociceptin receptor isoform X3 [K04216]
TACR1 (403815): tachykinin receptor 1 [K04222]
TACR2 (489020): substance-K receptor [K04223]
TACR3 (403814): neuromedin-K receptor [K04224]
ADORA1 (403961): adenosine receptor A1 [K04265]
ADORA2A (403960): adenosine receptor A2a [K04266]
ADORA2B (403410): adenosine receptor A2b [K04267]
ADORA3 (403805): adenosine receptor A3 [K04268]
P2RY2 (485203): P2Y purinoceptor 2 [K04269]
488130: LOW QUALITY PROTEIN: P2Y purinoceptor 3-like isoform X1 [K04269]
P2RY1 (449621): P2Y purinoceptor 1 [K04270]
P2RY4 (100688008): LOW QUALITY PROTEIN: P2Y purinoceptor 4 [K04271]
P2RY6 (485202): P2Y purinoceptor 6 isoform X2 [K04272]
P2RY12 (442958): P2Y purinoceptor 12 [K04298]
P2RY14 (102156043): P2Y purinoceptor 14 [K04299]
PRKACA (403556): cAMP-dependent protein kinase catalytic subunit alpha [K04345; EC 2.7.11.11]
PRKACB (479975): cAMP-dependent protein kinase catalytic subunit beta isoform X2 [K04345; EC 2.7.11.11]
GNG12 (100686332): guanine nucleotide-binding protein G(I)/G(S)/G(O) subunit gamma-12 [K04347]
GNG14 (611002): putative guanine nucleotide-binding protein G(I)/G(S)/G(O) subunit gamma-14 isoform X1 [K04347]
GNAO1 (609157): guanine nucleotide-binding protein G(o) subunit alpha isoform X1 [K04534]
GNB1 (403912): guanine nucleotide-binding protein G(I)/G(S)/G(T) subunit beta-1 [K04536]
GNB2 (479733): guanine nucleotide-binding protein G(I)/G(S)/G(T) subunit beta-2 isoform X1 [K04537]
GNB4 (488087): guanine nucleotide-binding protein subunit beta-4 [K04538]
GNB5 (608623): guanine nucleotide-binding protein subunit beta-5 isoform X2 [K04539]
GNG3 (483783): guanine nucleotide-binding protein G(I)/G(S)/G(O) subunit gamma-3 [K04540]
GNG4 (607513): guanine nucleotide-binding protein G(I)/G(S)/G(O) subunit gamma-4 [K04541]
GNG5 (100683432): guanine nucleotide-binding protein G(I)/G(S)/G(O) subunit gamma-5 [K04542]
GNG7 (612139): guanine nucleotide-binding protein G(I)/G(S)/G(O) subunit gamma-7 [K04543]
GNG8 (106559760): guanine nucleotide-binding protein G(I)/G(S)/G(O) subunit gamma-8 [K04544]
GNG10 (100534634): guanine nucleotide-binding protein G(I)/G(S)/G(O) subunit gamma-10 [K04545]
119863873: guanine nucleotide-binding protein G(I)/G(S)/G(O) subunit gamma-10 [K04545]
GNG11 (100855806): guanine nucleotide-binding protein G(I)/G(S)/G(O) subunit gamma-11 [K04546]
GNG13 (611349): guanine nucleotide-binding protein G(I)/G(S)/G(O) subunit gamma-13 isoform X2 [K04547]
GNGT1 (403895): guanine nucleotide-binding protein G(T) subunit gamma-T1 [K04548]
GNGT2 (403617): guanine nucleotide-binding protein G(I)/G(S)/G(O) subunit gamma-T2 [K04549]
GRM1 (484024): metabotropic glutamate receptor 1 isoform X2 [K04603]
GRM5 (485146): metabotropic glutamate receptor 5 isoform X1 [K04604]
GRM2 (484751): metabotropic glutamate receptor 2 isoform X1 [K04605]
GRM3 (100683236): metabotropic glutamate receptor 3 isoform X1 [K04606]
GRM4 (481749): metabotropic glutamate receptor 4 isoform X9 [K04607]
GRM6 (481452): metabotropic glutamate receptor 6 [K04608]
GRM7 (484674): metabotropic glutamate receptor 7 isoform X2 [K04609]
GRM8 (482270): metabotropic glutamate receptor 8 isoform X1 [K04610]
GABBR2 (481627): gamma-aminobutyric acid type B receptor subunit 2 isoform X1 [K04615]
GABBR1 (488340): LOW QUALITY PROTEIN: gamma-aminobutyric acid type B receptor subunit 1 isoform X4 [K04615]
GNAI2 (442957): guanine nucleotide-binding protein G(i) subunit alpha-2 [K04630]
GNAI1 (478227): guanine nucleotide-binding protein G(i) subunit alpha-1 [K04630]
GNAI3 (611810): guanine nucleotide-binding protein G(i) subunit alpha isoform X2 [K04630]
GNAS (403943): guanine nucleotide-binding protein G(s) subunit alpha [K04632]
GNAL (607658): guanine nucleotide-binding protein G(olf) subunit alpha isoform X3 [K04633]
GNAQ (403928): guanine nucleotide-binding protein G(q) subunit alpha [K04634]
GNA11 (403914): guanine nucleotide-binding protein subunit alpha-11 [K04635]
CHRNA3 (482111): neuronal acetylcholine receptor subunit alpha-3 [K04805]
CHRNA4 (485972): neuronal acetylcholine receptor subunit alpha-4 isoform X1 [K04806]
CHRNA6 (482836): neuronal acetylcholine receptor subunit alpha-6 isoform X2 [K04808]
CHRNA7 (488696): neuronal acetylcholine receptor subunit alpha-7 isoform X2 [K04809]
CHRNB2 (490443): neuronal acetylcholine receptor subunit beta-2 isoform X2 [K04813]
CHRNB4 (482110): neuronal acetylcholine receptor subunit beta-4 isoform X2 [K04815]
100856260: 5-hydroxytryptamine receptor 3E isoform X1 [K04819]
478649: 5-hydroxytryptamine receptor 3C-like isoform X4 [K04819]
488101: 5-hydroxytryptamine receptor 3C-like [K04819]
HTR3A (489399): 5-hydroxytryptamine receptor 3A precursor [K04819]
HTR3C (607416): 5-hydroxytryptamine receptor 3C [K04819]
HTR3B (611236): 5-hydroxytryptamine receptor 3B isoform X3 [K04819]
SLC6A1 (484655): sodium- and chloride-dependent GABA transporter 1 [K05034]
SLC6A2 (487272): sodium-dependent noradrenaline transporter [K05035]
SLC6A3 (609304): sodium-dependent dopamine transporter [K05036]
SLC6A4 (491184): sodium-dependent serotonin transporter [K05037]
SLC6A9 (482526): sodium- and chloride-dependent glycine transporter 1 isoform X3 [K05038]
SLC6A5 (612095): sodium- and chloride-dependent glycine transporter 2 [K05038]
SLC6A11 (476534): sodium- and chloride-dependent GABA transporter 3 [K05044]
SLC6A12 (404013): sodium- and chloride-dependent betaine transporter [K05045]
SLC6A13 (100856253): sodium- and chloride-dependent GABA transporter 2 isoform X1 [K05046]
GABRA2 (482131): gamma-aminobutyric acid receptor subunit alpha-2 isoform X1 [K05175]
GABRA4 (482132): gamma-aminobutyric acid receptor subunit alpha-4 isoform X1 [K05175]
GABRA5 (488688): gamma-aminobutyric acid receptor subunit alpha-5 isoform X1 [K05175]
GABRA1 (489143): gamma-aminobutyric acid receptor subunit alpha-1 [K05175]
GABRA6 (489145): gamma-aminobutyric acid receptor subunit alpha-6 [K05175]
GABRA3 (492223): gamma-aminobutyric acid receptor subunit alpha-3 isoform X5 [K05175]
GABRB1 (100687745): gamma-aminobutyric acid receptor subunit beta-1 isoform X3 [K05181]
GABRB2 (489146): gamma-aminobutyric acid receptor subunit beta-2 isoform X8 [K05181]
GABRB3 (606913): gamma-aminobutyric acid receptor subunit beta-3 isoform X6 [K05181]
GABRD (489609): gamma-aminobutyric acid receptor subunit delta isoform X1 [K05184]
GABRE (492220): gamma-aminobutyric acid receptor subunit epsilon [K05185]
GABRG1 (100856619): gamma-aminobutyric acid receptor subunit gamma-1 isoform X1 [K05186]
GABRG3 (488685): gamma-aminobutyric acid receptor subunit gamma-3 isoform X3 [K05186]
GABRG2 (489141): gamma-aminobutyric acid receptor subunit gamma-2 isoform X3 [K05186]
GABRP (489124): gamma-aminobutyric acid receptor subunit pi isoform X1 [K05189]
GABRR3 (100684421): LOW QUALITY PROTEIN: gamma-aminobutyric acid receptor subunit rho-3 isoform X4 [K05190]
GABRR1 (481917): gamma-aminobutyric acid receptor subunit rho-1 isoform X1 [K05190]
GABRR2 (481918): gamma-aminobutyric acid receptor subunit rho-2 isoform X2 [K05190]
GABRQ (492225): gamma-aminobutyric acid receptor subunit theta [K05192]
GLRA1 (489172): glycine receptor subunit alpha-1 [K05193]
GLRA3 (486074): glycine receptor subunit alpha-3 isoform X5 [K05195]
GLRB (475477): glycine receptor subunit beta isoform X2 [K05196]
GRIA1 (489168): glutamate receptor 1 isoform X4 [K05197]
GRIA2 (482667): glutamate receptor 2 isoform X1 [K05198]
GRIA3 (492110): glutamate receptor 3 isoform X1 [K05199]
GRIA4 (489427): glutamate receptor 4 isoform X8 [K05200]
GRIK1 (487719): glutamate receptor ionotropic, kainate 1 isoform X1 [K05201]
GRIK2 (481938): glutamate receptor ionotropic, kainate 2 [K05202]
GRIK3 (608269): glutamate receptor ionotropic, kainate 3 isoform X1 [K05203]
GRIK4 (610429): glutamate receptor ionotropic, kainate 4 isoform X1 [K05204]
GRIK5 (484480): glutamate receptor ionotropic, kainate 5 precursor [K05205]
GRIN1 (494007): glutamate receptor ionotropic, NMDA 1 precursor [K05208]
GRIN2A (490012): glutamate receptor ionotropic, NMDA 2A [K05209]
GRIN2B (494009): glutamate receptor ionotropic, NMDA 2B precursor [K05210]
GRIN2C (483302): glutamate receptor ionotropic, NMDA 2C isoform X1 [K05211]
GRIN2D (484405): glutamate receptor ionotropic, NMDA 2D [K05212]
GRIN3A (474789): glutamate receptor ionotropic, NMDA 3A isoform X5 [K05213]
GRIN3B (485092): LOW QUALITY PROTEIN: glutamate receptor ionotropic, NMDA 3B isoform X1 [K05214]
P2RX1 (491223): P2X purinoceptor 1 isoform X1 [K05215]
P2RX2 (448781): P2X purinoceptor 2 isoform X1 [K05216]
P2RX3 (448782): P2X purinoceptor 3 [K05217]
P2RX4 (448783): P2X purinoceptor 4 isoform X1 [K05218]
P2RX5 (448785): P2X purinoceptor 5 isoform X1 [K05219]
P2RX6 (486436): P2X purinoceptor 6 [K05221]
POMC (403659): pro-opiomelanocortin [K05228]
AGRP (611198): agouti-related protein [K05231]
TAC1 (475239): protachykinin-1 isoform X1 [K05239]
TAC3 (116183080): tachykinin-3 precursor [K05240]
TAC4 (100688531): tachykinin-4 [K05241]
SLC1A1 (403751): excitatory amino acid transporter 3 [K05612]
SLC1A2 (403750): excitatory amino acid transporter 2 [K05613]
SLC1A3 (403748): excitatory amino acid transporter 1 [K05614]
SLC1A6 (403749): excitatory amino acid transporter 4 [K05617]
SLC1A7 (100505395): excitatory amino acid transporter 5 [K05618]
DRD5 (488824): D(1B) dopamine receptor [K05840]
PLCB2 (100856190): 1-phosphatidylinositol 4,5-bisphosphate phosphodiesterase beta-2 isoform X1 [K05858; EC 3.1.4.11]
PLCB3 (476034): 1-phosphatidylinositol 4,5-bisphosphate phosphodiesterase beta-3 isoform X2 [K05858; EC 3.1.4.11]
PLCB4 (477160): 1-phosphatidylinositol 4,5-bisphosphate phosphodiesterase beta-4 isoform X1 [K05858; EC 3.1.4.11]
PLCB1 (485773): 1-phosphatidylinositol 4,5-bisphosphate phosphodiesterase beta-1 isoform X1 [K05858; EC 3.1.4.11]
GNB3 (403511): guanine nucleotide-binding protein G(I)/G(S)/G(T) subunit beta-3 [K07825]
GNG2 (610817): guanine nucleotide-binding protein G(I)/G(S)/G(O) subunit gamma-2 isoform X1 [K07826]
ADCY1 (607357): LOW QUALITY PROTEIN: adenylate cyclase type 1 isoform X5 [K08041; EC 4.6.1.1]
ADCY2 (478624): adenylate cyclase type 2 isoform X1 [K08042; EC 4.6.1.1]
ADCY3 (482994): adenylate cyclase type 3 [K08043; EC 4.6.1.1]
ADCY4 (480271): adenylate cyclase type 4 isoform X2 [K08044; EC 4.6.1.1]
ADCY5 (403859): adenylate cyclase type 5 [K08045; EC 4.6.1.1]
ADCY6 (477625): adenylate cyclase type 6 [K08046; EC 4.6.1.1]
ADCY7 (487289): adenylate cyclase type 7 isoform X1 [K08047; EC 4.6.1.1]
ADCY8 (482045): adenylate cyclase type 8 isoform X2 [K08048; EC 4.6.1.1]
ADCY9 (490031): adenylate cyclase type 9 isoform X2 [K08049; EC 4.6.1.1]
SLC18A1 (486138): chromaffin granule amine transporter isoform X2 [K08155]
SLC18A2 (486908): synaptic vesicular amine transporter [K08155]
P2RY11 (100533479): P2Y purinoceptor 11 [K08387]
P2RY13 (102155830): P2Y purinoceptor 13 [K08388]
SLC17A6 (100316859): vesicular glutamate transporter 2 [K12302]
SLC17A7 (476415): vesicular glutamate transporter 1 [K12302]
SLC17A8 (482623): vesicular glutamate transporter 3 isoform X1 [K12302]
SLC17A9 (485966): solute carrier family 17 member 9 isoform X2 [K12303]
SLC5A7 (481311): high affinity choline transporter 1 [K14387]
SLC18A3 (486774): vesicular acetylcholine transporter [K14636]
SLC32A1 (485870): vesicular inhibitory amino acid transporter [K15015]
PDYN (485808): proenkephalin-B [K15840]
PENK (100687307): proenkephalin-A [K18832]
PRKCG (100855828): protein kinase C gamma type [K19663; EC 2.7.11.13]
PNOC (486095): prepronociceptin isoform X1 [K25696]
OGFR (102156234): LOW QUALITY PROTEIN: opioid growth factor receptor isoform X1 [K27951]
OGFRL1 (481876): opioid growth factor receptor-like protein 1 isoform X1 [K27951]
